A KEGG organism pathway
Organism: Ehrlichia sp. JZT12 (Prokaryotes > Bacteria > Alphaproteobacteria > Ehrlichia)
Genes are placed on KEGG's reference pathway by orthology. The organism may not use every step.

Genes
- recJ (K6025_00985): (GenBank) single-stranded-DNA-specific exonuclease RecJ [K07462; EC 3.1.-.-]
- ssb (K6025_02170): (GenBank) single-stranded DNA-binding protein [K03111]
- recF (K6025_00485): (GenBank) DNA replication/repair protein RecF [K03629]
- recO (K6025_03710): (GenBank) DNA repair protein RecO [K03584]
- recR (K6025_02070): (GenBank) recombination mediator RecR [K06187]
- ruvA (K6025_04685): (GenBank) Holliday junction branch migration protein RuvA [K03550]
- ruvB (K6025_04690): (GenBank) Holliday junction branch migration DNA helicase RuvB [K03551; EC 5.6.2.4]
- ruvC (K6025_00680): (GenBank) crossover junction endodeoxyribonuclease RuvC [K01159; EC 3.1.21.10]
- dnaN (K6025_01385): (GenBank) DNA polymerase III subunit beta [K02338; EC 2.7.7.7]
- dnaX (K6025_00745): (GenBank) DNA polymerase III subunit gamma/tau [K02343; EC 2.7.7.7]
- holA (K6025_00220): (GenBank) DNA polymerase III subunit delta [K02340; EC 2.7.7.7]
- K6025_02220: AAA family ATPase [K02341; EC 2.7.7.7]
- dnaQ (K6025_03750): (GenBank) DNA polymerase III subunit epsilon [K02342; EC 2.7.7.7]

This pathway is Homologous recombination - Ehrlichia sp. JZT12.
KEGG pathway ehj03440
Class: Genetic Information Processing > Replication and repair
